Gut microbiome atlas model msp_0536: Exchange and demand reactions
Organism: unclassified Clostridiales 5 (metagenomic species pangenome msp_0536)
134 reactions.

Boundary reactions, boundary, both ways: Cl-; Cu2+; Mg; Ca2+; H2O; H2; Fe2+; fe3; L-Alanine; L-Arginine; L-Asparagine; L-Aspartate; L-Cysteine; L-Glutamate; L-Glutamine; L-Histidine; L-Isoleucine; L-Leucine; L-Lysine; L-Methionine; L-Phenylalanine; L-Threonine; L-Tryptophan; L-Tyrosine; L-Valine; Glycine; L-Proline; Mn2+; Co2+; Folate; H+; Zn2+; L-Serine.

Boundary reactions, boundary, closed by default: Sulfate; NH3; Nitrite; O2; H2S; Amylotriose; BIOT; Cytidine; Cytosine; D-Alanine; Deoxyguanosine; Deoxyinosine; Deoxyuridine; GLUM; Glycerol; GSH; Guanine; Homocysteine; L-Inositol; Ornithine; PPi; XAN; (R)-3-Hydroxybutanoate; 5'-Deoxyadenosine; Citrate; Cys-Gly; Dulcose; Glycolaldehyde; Maltohexaose; Methanol; N-Acetyl-D-glucosamine; PM; Putrescine; Sorbitol; Spermidine; Taurine; Thiamin; TRHL; Oxidized glutathione; Adenine; Nicotinamide; 4-Hydroxybenzoate; D-Glutamate; Nitrate; N-Acetyl-D-mannosamine; Siroheme; Menaquinone 7; 2-Demethylmenaquinone 8; Menaquinone 8; Ubiquinone-8; Neu5Ac; Nicotinamide ribonucleotide; 1,2-Diacyl-sn-glycerol dioctadecanoyl; Oxalate; Arabinan; Amylose; H2O2; NO; Sulfite.

Boundary reactions, boundary, leaves the system: Biomass; Butyrate; D-Lactate; Ethanol; Formate; Propionate; CO2; Acetate; Succinate; (S,S)-2,3-Butanediol; BDOH; Acetaldehyde; Choline; Acetoacetate; Fumarate; indol; Isovaleric acid.

Boundary reactions, boundary, enters the system: Phosphate; D-Glucose; Adenosine; AMP; Deoxyadenosine; Deoxycytidine; D-Ribose; Heme; HYXN; Inosine; LACT; L-Arabinose; Maltose; Niacin; Pyridoxal; Riboflavin; Sucrose; Thymidine; Uracil; Uridine; PAN; D-Fructose; D-Mannose; beta D-Galactose; Starch.